Organism: Candidatus Enterovibrio escicola. Proteins placed by automatic annotation (unreviewed entries).

Sub-pathway: 7,8-dihydroneopterin triphosphate from GTP
Step 1 of 1: GTP cyclohydrolase I (EC 3.5.4.16). Genes: folE (BTN49_2523, A0A2A5T100)
  GTP + H2O = 7,8-dihydroneopterin 3'-triphosphate + formate + H(+) [RHEA:17473]

Pathway: 7,8-dihydroneopterin triphosphate biosynthesis (cofactor biosynthesis) in Candidatus Enterovibrio escicola.
